# Cysteine and methionine metabolism - Anopheles coustani
KEGG pathway acos00270
Organism: Anopheles coustani (Eukaryotes > Animals > Insects > Diptera)
The steps and any description are KEGG's general ones. This genome's genes are matched to them by orthology.
Only part of this genome's gene assignments is listed here.
Class: Metabolism > Amino acid metabolism

Cysteine and methionine are sulfur-containing amino acids. Cysteine is synthesized from serine through different pathways in different organism groups. In bacteria and plants, cysteine is converted from serine (via acetylserine) by transfer of hydrogen sulfide. In animals, methionine-derived homocysteine is used as sulfur source and its condensation product with serine (cystathionine) is converted to cysteine. Cysteine is metabolized to pyruvate in multiple routes. Methionine is an essential amino acid, which animals cannot synthesize. In bacteria and plants, methionine is synthesized from aspartate. S-Adenosylmethionine (SAM), synthesized from methionine and ATP, is a methyl group donor in many important transfer reactions including DNA methylation for regulation of gene expression. SAM may also be used to regenerate methionine in the methionine salvage pathway.

## Cysteine biosynthesis, homocysteine + serine => cysteine (module M00338, complete in this genome)
(1) L-Serine + L-Homocysteine => L-Cystathionine. L-Serine + L-Homocysteine <=> L-Cystathionine + H2O (R01290, EC 4.2.1.22). Catalysed by cystathionine beta-synthase: 131269605.
(2) L-Cystathionine <=> L-Cysteine. L-Cystathionine + H2O <=> L-Cysteine + Ammonia + 2-Oxobutanoate (R01001, EC 4.4.1.1). Catalysed by cystathionine gamma-lyase: Cth (131272199).

## Methionine salvage pathway (module M00034, partly present)
(1) L-Methionine => S-Adenosyl-L-methionine. Orthophosphate + Diphosphate + S-Adenosyl-L-methionine <=> ATP + L-Methionine + H2O (R00177, EC 2.5.1.6). Catalysed by S-adenosylmethionine synthetase: Sam-S (131267077).
(2) S-Adenosyl-L-methionine => S-Adenosylmethioninamine. S-Adenosyl-L-methionine + H+ <=> S-Adenosylmethioninamine + CO2 (R00178, EC 4.1.1.50). Catalysed by S-adenosylmethionine decarboxylase: SamDC (131266066).
(3) S-Adenosylmethioninamine => 5'-Methylthioadenosine. S-Adenosylmethioninamine + Putrescine <=> 5'-Methylthioadenosine + Spermidine (R01920, EC 2.5.1.16). Catalysed by spermidine synthase: SpdS (131272234).
(4) 5'-Methylthioadenosine => 5-Methylthio-D-ribose. Reaction R01401.
(5) 5-Methylthio-D-ribose => S-Methyl-5-thio-D-ribose 1-phosphate. Reaction R04143.
* Alternative to steps 4-5: 5'-Methylthioadenosine => S-Methyl-5-thio-D-ribose 1-phosphate. 5'-Methylthioadenosine + Orthophosphate <=> Adenine + S-Methyl-5-thio-D-ribose 1-phosphate (R01402, EC 2.4.2.28). Catalysed by 5'-methylthioadenosine phosphorylase: 131264330.
(6) S-Methyl-5-thio-D-ribose 1-phosphate <=> S-Methyl-5-thio-D-ribulose 1-phosphate (R04420, EC 5.3.1.23). Catalysed by methylthioribose-1-phosphate isomerase: 131258442.
(7) S-Methyl-5-thio-D-ribulose 1-phosphate => 2,3-Diketo-5-methylthiopentyl-1-phosphate. S-Methyl-5-thio-D-ribulose 1-phosphate <=> 2,3-Diketo-5-methylthiopentyl-1-phosphate + H2O (R07392, EC 4.2.1.109). Catalysed by methylthioribulose-1-phosphate dehydratase: 131269065.
(8) 2,3-Diketo-5-methylthiopentyl-1-phosphate => 2-Hydroxy-3-keto-5-methylthiopentenyl-1-phosphate. Reaction R07393.
(9) 2-Hydroxy-3-keto-5-methylthiopentenyl-1-phosphate => 1,2-Dihydroxy-5-(methylthio)pent-1-en-3-one. Reaction R07394.
(10) 1,2-Dihydroxy-5-(methylthio)pent-1-en-3-one => 4-Methylthio-2-oxobutanoic acid. 1,2-Dihydroxy-5-(methylthio)pent-1-en-3-one + Oxygen <=> 4-Methylthio-2-oxobutanoic acid + Formate (R07364, EC 1.13.11.54). Catalysed by 1,2-dihydroxy-3-keto-5-methylthiopentene dioxygenase: Adi1 (131263564).
(11) 4-Methylthio-2-oxobutanoic acid => L-Methionine. 4-Methylthio-2-oxobutanoic acid + L-Glutamate <=> L-Methionine + 2-Oxoglutarate (R07396, EC 2.6.1.5). Catalysed by tyrosine aminotransferase: Tat (131268605).

## Further reactions
* L-Cystathionine => L-Homocysteine. L-Cystathionine + H2O <=> L-Homocysteine + Ammonia + Pyruvate (R01286, EC 4.4.1.13). Catalysed by kynurenine---oxoglutarate transaminase / cysteine-S-conjugate beta-lyase / glutamine---phenylpyruvate transaminase: Kyat (131272276).
* S-Adenosyl-L-methionine => S-Adenosyl-L-homocysteine. S-Adenosyl-L-methionine + Glycine <=> S-Adenosyl-L-homocysteine + Sarcosine (R00367, EC 2.1.1.20). Catalysed by glycine N-methyltransferase: 131271627.
* S-Adenosylmethioninamine => 5'-Methylthioadenosine. S-Adenosylmethioninamine + Spermidine <=> 5'-Methylthioadenosine + Spermine (R02869, EC 2.5.1.22). Catalysed by spermine synthase: Sms (131264322).
* 1,2-Dihydroxy-5-(methylthio)pent-1-en-3-one => 3-(Methylthio)propanoate. 1,2-Dihydroxy-5-(methylthio)pent-1-en-3-one + Oxygen <=> 3-(Methylthio)propanoate + Formate + CO (R07363, EC 1.13.11.53). Catalysed by 1,2-dihydroxy-3-keto-5-methylthiopentene dioxygenase: Adi1.
* L-Homocysteine => L-Methionine. S-Methyl-L-methionine + L-Homocysteine <=> 2 L-Methionine (R11063, EC 2.1.1.10). Catalysed by homocysteine S-methyltransferase: 131262930.
* 2-Oxobutanoate <=> (S)-2-Aminobutanoate. (S)-2-Aminobutanoate + 2-Oxoglutarate <=> 2-Oxobutanoate + L-Glutamate (R10991, EC 2.6.1.42). Catalysed by branched-chain amino acid aminotransferase: Bcat (131269812).
* (S)-2-Aminobutanoate => gamma-L-Glutamyl-L-2-aminobutyrate. ATP + L-Glutamate + (S)-2-Aminobutanoate <=> ADP + Orthophosphate + gamma-L-Glutamyl-L-2-aminobutyrate (R10993, EC 6.3.2.2). Catalysed by glutamate---cysteine ligase catalytic subunit: Gclc (131262495); glutamate---cysteine ligase regulatory subunit: Gclm (131271158).
* gamma-L-Glutamyl-L-2-aminobutyrate => Ophthalmate. ATP + gamma-L-Glutamyl-L-2-aminobutyrate + Glycine <=> ADP + Orthophosphate + Ophthalmate (R10994, EC 6.3.2.3). Catalysed by glutathione synthase: 131269805.
* 2-Oxobutanoate <=> (S)-2-Aminobutanoate. L-Alanine + 2-Oxobutanoate <=> Pyruvate + (S)-2-Aminobutanoate (R10992, EC 2.6.1.44). Catalysed by alanine-glyoxylate transaminase / (R)-3-amino-2-methylpropionate-pyruvate transaminase: 131270596.
* L-Cysteine <=> Pyruvate. L-Cysteine + H2O <=> Hydrogen sulfide + Pyruvate + Ammonia (R00782, EC 4.4.1.1, 4.4.1.13). Catalysed by kynurenine---oxoglutarate transaminase / cysteine-S-conjugate beta-lyase / glutamine---phenylpyruvate transaminase: Kyat; cystathionine gamma-lyase: Cth.
* L-Cysteine => 3-Sulfino-L-alanine. L-Cysteine + Oxygen <=> 3-Sulfino-L-alanine (R00893, EC 1.13.11.20). Catalysed by cysteine dioxygenase: 131265540.
* 3-Sulfino-L-alanine => 3-Sulfinylpyruvate. 3-Sulfino-L-alanine + 2-Oxoglutarate <=> 3-Sulfinylpyruvate + L-Glutamate (R02619, EC 2.6.1.1). Catalysed by aspartate aminotransferase, cytoplasmic: Got1 (131259696); aspartate aminotransferase, mitochondrial: Got2 (131267507).
* Mercaptopyruvate => 3-Mercaptolactate. 3-Mercaptolactate + NAD+ <=> Mercaptopyruvate + NADH + H+ (R03104, EC 1.1.1.27). Catalysed by L-lactate dehydrogenase: 131265998.
* L-Cysteine <=> Mercaptopyruvate. L-Cysteine + 2-Oxoglutarate <=> Mercaptopyruvate + Glutamate (R00896, EC 2.6.1.1). Catalysed by aspartate aminotransferase, cytoplasmic: Got1; aspartate aminotransferase, mitochondrial: Got2.
* L-Cysteate <=> 3-Sulfopyruvate. L-Cysteate + 2-Oxoglutarate <=> 3-Sulfopyruvate + L-Glutamate (R02433, EC 2.6.1.1). Catalysed by aspartate aminotransferase, cytoplasmic: Got1; aspartate aminotransferase, mitochondrial: Got2.
* L-Cystine => Thiocysteine. L-Cystine + H2O <=> Pyruvate + Ammonia + Thiocysteine (R02408, EC 4.4.1.1, 4.4.1.13). Catalysed by kynurenine---oxoglutarate transaminase / cysteine-S-conjugate beta-lyase / glutamine---phenylpyruvate transaminase: Kyat; cystathionine gamma-lyase: Cth.
* O-Phospho-L-serine <=> 3-Phosphonooxypyruvate. O-Phospho-L-serine + 2-Oxoglutarate <=> 3-Phosphonooxypyruvate + L-Glutamate (R04173, EC 2.6.1.52). Catalysed by phosphoserine aminotransferase: 131260892.
* 3-Phosphonooxypyruvate <=> 3-Phospho-D-glycerate. 3-Phospho-D-glycerate + NAD+ <=> 3-Phosphonooxypyruvate + NADH + H+ (R01513, EC 1.1.1.95). Catalysed by D-3-phosphoglycerate dehydrogenase / 2-oxoglutarate reductase: 131263164.
* (2R)-3-Sulfolactate <=> 3-Sulfopyruvate. (2R)-3-Sulfolactate + NAD+ <=> 3-Sulfopyruvate + NADH + H+ (R07136, EC 1.1.1.37). Catalysed by malate dehydrogenase: Mdh1 (131265995); malate dehydrogenase: Mdh2 (131260203).

## Modules complete in this genome
* Cysteine biosynthesis, homocysteine + serine => cysteine (M00338)
